UDP-alpha-D-glucuronate biosynthesis in Paragemmobacter kunshanensis

Class: Nucleotide-sugar biosynthesis. Proteins placed by automatic annotation (unreviewed entries).

Sub-pathway: UDP-alpha-D-glucuronate from UDP-alpha-D-glucose
Step 1 of 1: UDP-glucose 6-dehydrogenase (EC 1.1.1.22). Genes: G5V65_14895 (A0A6M1U3M4)
  UDP-alpha-D-glucose + 2 NAD(+) + H2O = UDP-alpha-D-glucuronate + 2 NADH + 3 H(+) [RHEA:23596]
